Organism: Canis familiaris

Inferred computationally, by protein orthology, from the curated human pathway; names of forms and residue numbers follow that pathway's proteins.

Steps, following the curated links (steps without a link are placed after those that make their inputs):

Reaction 1: Molybdenum ion transfer onto molybdopterin
MoO4(2-) + H2O + ATP + MPT → PPi + MoCo + AMP
Takes place in: cytosol
Catalyst: 3xGPHN:3xMg2+ [plasma membrane], molybdopterin molybdotransferase activity (EC 2.10.1.1)
Where:
  MoO4(2-) = molybdate
  MPT = molybdopterin(3-)
  MoCo = molybdopterin cofactor
  3xGPHN:3xMg2+ = complex of 3 GPHN:Mg2+
  GPHN:Mg2+ = complex of GPHN, Mg2+
Evidence (PubMed): 9990024
Next: step 2

Reaction 2: Exchange of oxygen with sulfur in MoCo
L-Cys + MoCo → sulfurated MoCo + L-Ala
Takes place in: cytosol
Catalyst: PXLP-K264-MOCOS, molybdenum cofactor sulfurtransferase activity (EC 2.8.1.9)
Where:
  L-Cys = L-cysteine zwitterion
  sulfurated MoCo = Mo(VI)(=O)(=S)(OH)-molybdopterin cofactor(3-)
  L-Ala = L-alanine zwitterion
  PXLP-K264-MOCOS: with N6-pyridoxal phosphate-L-lysine at 264
Evidence (PubMed): 11302742

Reaction 3: PXLP-K198-NFS1 transfers sulfur from cysteine onto MOCS3
L-Cys + MOCS3:Zn2+ (red.) → MOCS3-S-S(1-):Zn2+ + L-Ala
Takes place in: cytosol
Catalyst: PXLP-K198-NFS1-2 dimer, cysteine desulfurase activity (EC 2.8.1.7)
Where:
  MOCS3:Zn2+ (red.) = complex of Zn2+, MOCS3
  MOCS3-S-S(1-):Zn2+ = complex of Zn2+, CysS452-MOCS3
  CysS452-MOCS3: with L-cysteine persulfide at 412
  PXLP-K198-NFS1-2 dimer = complex of 2 PXLP-K198-NFS1-2
  PXLP-K198-NFS1-2: with N6-pyridoxal phosphate-L-lysine at 198
Evidence (PubMed): 18650437

Reaction 4: Cyclisation of GTP to precursor Z
SAM + H2O + GTP → PPi + Precursor Z + dADE + L-Met
Takes place in: cytosol
Catalyst: holo-MOCS1, S-adenosyl-L-methionine binding
Where:
  SAM = S-adenosyl-L-methionine zwitterion
  dADE = 5'-deoxyadenosine
  L-Met = L-methionine zwitterion
  holo-MOCS1 = complex of MOCS1, MOCS1-1, 2 (4Fe-4S)(2+)
  (4Fe-4S)(2+) = tetra-mu3-sulfido-tetrairon(2+)
Evidence (PubMed): 15180982, 11891227

Genes (5): GPHN, MOCOS, MOCS1, MOCS3, NFS1

These steps make up the pathway: Molybdenum cofactor biosynthesis
Reactome R-CFA-947581; GO: molybdopterin cofactor biosynthetic process (GO:0032324)

Parent pathway: Metabolism of water-soluble vitamins and cofactors

Evidence (PubMed): 16261263, 19675644